A KEGG organism pathway
Organism: Pleurocapsa sp. PCC 7327 (Prokaryotes > Bacteria > Cyanobacteriota > Pleurocapsa)
Genes are placed on KEGG's reference pathway by orthology. The organism may not use every step.

Reaction sequence 1 (genes listed for only part of it):
1. D-Glucose 1-phosphate => UDP-glucose. Reaction R00289. No gene is listed for this step.
2. UDP-glucose => Amylose. Reaction R00292. No gene is listed for this step.
3. From the substrate of step 1: D-Glucose 1-phosphate => ADP-glucose. ATP + D-Glucose 1-phosphate <=> Diphosphate + ADP-glucose (R00948, EC 2.7.7.27). Catalysed by glucose-1-phosphate adenylyltransferase: Ple7327_3246.
4. ADP-glucose => Amylose. ADP-glucose + Amylose <=> ADP + Amylose (R02421, EC 2.4.1.21). Catalysed by starch synthase: Ple7327_3078, Ple7327_2954.
5. Amylose <=> Starch (R02110, EC 2.4.1.18). Catalysed by 1,4-alpha-glucan branching enzyme: Ple7327_0211, Ple7327_2568; 1,4-alpha-glucan branching enzyme: Ple7327_3901.

Reaction sequence 2:
1. Starch => D-Glucose 1-phosphate. Starch + Orthophosphate <=> Amylose + D-Glucose 1-phosphate (R02111, EC 2.4.1.1). Catalysed by glycogen phosphorylase: Ple7327_1483, Ple7327_4435; 4-alpha-glucanotransferase: Ple7327_4089.
2. D-Glucose 1-phosphate <=> D-Glucose 6-phosphate (R08639, EC 5.4.2.2). Catalysed by phosphoglucomutase: Ple7327_0180.

Further reactions:
- Starch => Maltodextrin. Starch + n H2O <=> (n+1) Maltodextrin (R11261, EC 3.2.1.68). Catalysed by isoamylase: Ple7327_0711.
- D-Glucose 1-phosphate => CDP-glucose. CTP + D-Glucose 1-phosphate <=> Diphosphate + CDP-glucose (R00956, EC 2.7.7.33). Catalysed by glucose-1-phosphate cytidylyltransferase: Ple7327_1377.
- D-Glucose => D-Glucose 6-phosphate. ATP + D-Glucose <=> ADP + D-Glucose 6-phosphate (R00299, EC 2.7.1.2). Catalysed by glucokinase: Ple7327_2450; glucokinase: Ple7327_4670.
- D-Glucose 6-phosphate <=> D-Fructose 6-phosphate (R00771, EC 5.3.1.9). Catalysed by glucose-6-phosphate isomerase: Ple7327_1482.
- Cellobiose => D-Glucose. Cellobiose + H2O <=> 2 D-Glucose (R00306, EC 3.2.1.21). Catalysed by beta-glucosidase: Ple7327_0300.
- Cellodextrin => Cellobiose + D-Glucose. Cellodextrin + (n-2) H2O <=> (n-2) D-Glucose + Cellobiose (R02887, EC 3.2.1.21). Catalysed by beta-glucosidase: Ple7327_0300.
- Starch <=> Dextrin + Maltose (R02112, EC 3.2.1.133). Catalysed by cyclomaltodextrinase / maltogenic alpha-amylase / neopullulanase: Ple7327_4204.
- Maltose => D-Glucose + Amylose. Amylose + n D-Glucose <=> n Maltose (R05196, EC 2.4.1.25). Catalysed by 4-alpha-glucanotransferase: Ple7327_4089.
- Cyclomaltodextrin => Maltodextrin. Cyclomaltodextrin + H2O <=> Maltodextrin (R03122, EC 3.2.1.54). Catalysed by cyclomaltodextrinase / maltogenic alpha-amylase / neopullulanase: Ple7327_4204.
- Maltodextrin => Maltose. Maltodextrin + H2O <=> Maltose (R11262, EC 3.2.1.133). Catalysed by cyclomaltodextrinase / maltogenic alpha-amylase / neopullulanase: Ple7327_4204.
- Sucrose 6'-phosphate => Sucrose. Sucrose 6'-phosphate + H2O <=> Sucrose + Orthophosphate (R00805, EC 3.1.3.24). Catalysed by sucrose-6-phosphatase: Ple7327_3241.
- D-Fructose => D-Fructose 6-phosphate. ATP + D-Fructose <=> ADP + D-Fructose 6-phosphate (R00760, EC 2.7.1.4). Catalysed by fructokinase: Ple7327_0019.
- D-Fructose + UDP-glucose => Sucrose. UDP-glucose + D-Fructose <=> UDP + Sucrose (R00806, EC 2.4.1.13). Catalysed by sucrose synthase: Ple7327_0671, Ple7327_2003.
- Sucrose <=> D-Fructose + D-Glucose 1-phosphate. Sucrose + Orthophosphate <=> D-Fructose + D-Glucose 1-phosphate (R00803, EC 2.4.1.7). Catalysed by sucrose phosphorylase: Ple7327_1355.
- beta-D-Glucoside => D-Glucose. beta-D-Glucoside + H2O <=> D-Glucose + ROH (R03527, EC 3.2.1.21). Catalysed by beta-glucosidase: Ple7327_0300.

This pathway is Starch and sucrose metabolism - Pleurocapsa sp. PCC 7327.
KEGG pathway plp00500
Class: Metabolism > Carbohydrate metabolism

Modules complete in this genome:
- Glycogen biosynthesis, glucose-1P => glycogen/starch (M00854)
